Pathway: Carbon fixation in photosynthetic organisms - Vagococcus penaei
KEGG pathway vpi00710
Organism: Vagococcus penaei (Prokaryotes > Bacteria > Bacilli > Vagococcus)
Projected from a reference pathway through KEGG orthologs, so not all of it need apply to this organism.
Class: Metabolism > Energy metabolism

Reductive pentose phosphate cycle (Calvin cycle) (module M00165, partly present):
1) CO2 + D-Ribulose 1,5-bisphosphate => 3-Phospho-D-glycerate. Reaction R00024. No gene is listed for this step.
2) 3-Phospho-D-glycerate => 3-Phospho-D-glyceroyl phosphate. ATP + 3-Phospho-D-glycerate <=> ADP + 3-Phospho-D-glyceroyl phosphate (R01512, EC 2.7.2.3). Catalysed by phosphoglycerate kinase: BW732_03220.
3) 3-Phospho-D-glyceroyl phosphate => D-Glyceraldehyde 3-phosphate. D-Glyceraldehyde 3-phosphate + Orthophosphate + NAD+ <=> 3-Phospho-D-glyceroyl phosphate + NADH + H+ (R01061, EC 1.2.1.12). Catalysed by glyceraldehyde 3-phosphate dehydrogenase (phosphorylating): BW732_03225.
4) D-Glyceraldehyde 3-phosphate <=> Glycerone phosphate (R01015, EC 5.3.1.1). Catalysed by triosephosphate isomerase (TIM): BW732_02850, BW732_03215.
5) D-Glyceraldehyde 3-phosphate + Glycerone phosphate => D-Fructose 1,6-bisphosphate. D-Fructose 1,6-bisphosphate <=> Glycerone phosphate + D-Glyceraldehyde 3-phosphate (R01068, EC 4.1.2.13). Catalysed by fructose-bisphosphate aldolase, class I: BW732_09670; fructose-bisphosphate aldolase, class II: BW732_02855, BW732_09030.
6) D-Fructose 1,6-bisphosphate => D-Fructose 6-phosphate. D-Fructose 1,6-bisphosphate + H2O <=> D-Fructose 6-phosphate + Orthophosphate (R00762, EC 3.1.3.11). Catalysed by fructose-1,6-bisphosphatase III: BW732_02095.
7) D-Fructose 6-phosphate + D-Glyceraldehyde 3-phosphate <=> D-Erythrose 4-phosphate + D-Xylulose 5-phosphate (R01067, EC 2.2.1.1). Catalysed by transketolase: BW732_03740.
8) D-Erythrose 4-phosphate + Glycerone phosphate => Sedoheptulose 1,7-bisphosphate. Sedoheptulose 1,7-bisphosphate <=> Glycerone phosphate + D-Erythrose 4-phosphate (R01829, EC 4.1.2.13). Catalysed by fructose-bisphosphate aldolase, class I: BW732_09670; fructose-bisphosphate aldolase, class II: BW732_02855, BW732_09030.
9) From the product of step 7: D-Erythrose 4-phosphate + D-Fructose 6-phosphate => Sedoheptulose 7-phosphate + D-Glyceraldehyde 3-phosphate. Sedoheptulose 7-phosphate + D-Glyceraldehyde 3-phosphate <=> D-Erythrose 4-phosphate + D-Fructose 6-phosphate (R08575, EC 2.2.1.2). Catalysed by transaldolase: BW732_05545.
10) From the product of step 8: Sedoheptulose 1,7-bisphosphate => Sedoheptulose 7-phosphate. Reaction R01845. No gene is listed for this step.
11) Sedoheptulose 7-phosphate + D-Glyceraldehyde 3-phosphate <=> D-Ribose 5-phosphate + D-Xylulose 5-phosphate (R01641, EC 2.2.1.1). Catalysed by transketolase: BW732_03740.
12) D-Ribose 5-phosphate <=> D-Ribulose 5-phosphate (R01056, EC 5.3.1.6). Catalysed by ribose 5-phosphate isomerase A: BW732_06175; ribose 5-phosphate isomerase B: BW732_03440.
13) From the product of step 11: D-Xylulose 5-phosphate => D-Ribulose 5-phosphate. D-Ribulose 5-phosphate <=> D-Xylulose 5-phosphate (R01529, EC 5.1.3.1). Catalysed by ribulose-phosphate 3-epimerase: BW732_07430.
14) D-Ribulose 5-phosphate => D-Ribulose 1,5-bisphosphate. Reaction R01523. No gene is listed for this step.

Further reactions:
* Pyruvate => Phosphoenolpyruvate. ATP + Pyruvate + Orthophosphate <=> AMP + Phosphoenolpyruvate + Diphosphate (R00206, EC 2.7.9.1). Catalysed by pyruvate, orthophosphate dikinase: BW732_08370.
* Oxaloacetate => Phosphoenolpyruvate. ATP + Oxaloacetate <=> ADP + Phosphoenolpyruvate + CO2 (R00341, EC 4.1.1.49). Catalysed by phosphoenolpyruvate carboxykinase (ATP): BW732_04595.
